# Photosynthesis > photophosphorylation > photosystem I > LHC-I complex > component LHCa3

Organism: Amborella trichopoda
Source: MapMan bin assignment (PLAZA 5.0)

Genes assigned to this bin (1):
- ATR0751G072

Identifier: 1.1.4.1.3
Parent bin: Photosynthesis > photophosphorylation > photosystem I > LHC-I complex
